Vesicle trafficking > Golgi-ER retrograde trafficking > vesicle tethering > COG tethering complex > component COG3
Selaginella moellendorffii, MapMan bin assignment (PLAZA 5.0)

Identifier: 22.2.3.1.3
Parent bin: Vesicle trafficking > Golgi-ER retrograde trafficking > vesicle tethering > COG tethering complex

Genes assigned to this bin (1):
- SMO196G0011
